MapMan bin: Cellular respiration > oxidative phosphorylation > NADH dehydrogenase complex > non-core modules > beta subcomplex > component NDUFB3/B12
Species: Beta vulgaris subsp. vulgaris
Database: MapMan bin assignment (MapMan store resource 534)
Identifier: 2.4.1.4.2.3
Parent bin: Cellular respiration > oxidative phosphorylation > NADH dehydrogenase complex > non-core modules > beta subcomplex

Genes assigned to this bin (2):
- bv6_145620_fzps
- bv6_144870_uqww
